Pathway: DNA replication - Ignatzschineria larvae
KEGG pathway ilv03030
Organism: Ignatzschineria larvae (Prokaryotes > Bacteria > other Gammaproteobacteria > Ignatzschineria)
Derived from the reference map by orthology, which does not show that the pathway is active here.
Only part of this genome's gene assignments is listed here.
Class: Genetic Information Processing > Replication and repair

[Genes]
- ligA (WMO13_02875): DNA ligase (NAD+) [K01972; EC 6.5.1.2]
- dnaB (WMO13_02105): replicative DNA helicase [K02314; EC 5.6.2.3]
- dnaG (WMO13_02685): DNA primase [K02316; EC 2.7.7.101]
- polA (WMO13_00080): DNA polymerase I [K02335; EC 2.7.7.7]
- dnaE (WMO13_07210): DNA polymerase III subunit alpha [K02337; EC 2.7.7.7]
- dnaN (WMO13_10330): DNA polymerase III subunit beta [K02338; EC 2.7.7.7]
- holA (WMO13_09905): DNA polymerase III subunit delta [K02340; EC 2.7.7.7]
- WMO13_03215: AAA family ATPase [K02341; EC 2.7.7.7]
- dnaQ (WMO13_01795): DNA polymerase III subunit epsilon [K02342; EC 2.7.7.7]
- dnaX (WMO13_06240): DNA polymerase III subunit gamma/tau [K02343; EC 2.7.7.7]
- ssb (WMO13_10425): single-strand DNA-binding protein [K03111]
- rnhA (WMO13_01800): ribonuclease HI [K03469; EC 3.1.26.4]
- rnhB (WMO13_02090): ribonuclease HII [K03470; EC 3.1.26.4]
